One subsystem of EMBL GEMs Enterobacter kobei, a genome-scale metabolic model of Enterobacter kobei: 16 reactions and 22 genes.
The model file names no subsystems; reactions are grouped by the subsystem or pathway that their identifiers have in BiGG, VMH, KEGG or MetaCyc, so a group may be only a fragment of its pathway.

reaction | equation | compartment | EC | gene rule | PMID
Dihydroxy-acid dehydratase (2,3-dihydroxy-3-methylbutanoate) | (R)-2,3-Dihydroxy-3-methylbutanoate => 3-Methyl-2-oxobutanoate + H2O | cytosol | 4.2.1.9 | WP_088222223.1 or WP_088222390.1 | -
2-isopropylmalate synthase | 3-Methyl-2-oxobutanoate + Acetyl-CoA + H2O => 3-Carboxy-3-hydroxy-4-methylpentanoate + CoA + H+ | cytosol | 2.3.3.13 | WP_088220794.1 | -
2-isopropylmalate hydratase | 2-Isopropylmaleate + H2O <=> 3-Carboxy-3-hydroxy-4-methylpentanoate | cytosol | 4.2.1.33 | WP_088220791.1 and WP_088220792.1 | -
Valine transaminase | 2-Oxoglutarate + L-Valine <=> 3-Methyl-2-oxobutanoate + L-Glutamate | cytosol | 2.6.1.6 | WP_072571427.1 | -
Valine-pyruvate aminotransferase | 3-Methyl-2-oxobutanoate + L-Alanine => Pyruvate + L-Valine | cytosol | 2.6.1.66 | WP_088219922.1 or WP_088221141.1 | -
2-aceto-2-hydroxybutanoate synthase | 2-Oxobutanoate + H+ + Pyruvate => (S)-2-Aceto-2-hydroxybutanoate + CO2 | cytosol | 2.2.1.6 | WP_088220706.1 or (WP_072570582.1 and WP_088220796.1) or (WP_088221231.1 and WP_088221232.1) or (WP_088222391.1 and WP_088222392.1) | -
Ketol-acid reductoisomerase (2-Acetolactate) | (S)-2-Aceto-2-hydroxybutanoate + H+ + NADPH <=> (R)-2,3-Dihydroxy-3-methylpentanoate + NADP+ | cytosol | 1.1.1.86 | WP_088222387.1 | -
Dihydroxy-acid dehydratase (2,3-dihydroxy-3-methylpentanoate) | (R)-2,3-Dihydroxy-3-methylpentanoate => (S)-3-Methyl-2-oxopentanoate + H2O | cytosol | 4.2.1.9 | WP_088222223.1 or WP_088222390.1 | -
Isoleucine transaminase | 2-Oxoglutarate + L-Isoleucine <=> (S)-3-Methyl-2-oxopentanoate + L-Glutamate | cytosol | 2.6.1.42 | WP_072571427.1 | -
Leucine transaminase (irreversible) | 4-Methyl-2-oxopentanoate + L-Glutamate => 2-Oxoglutarate + L-Leucine | cytosol | 2.6.1.67 | WP_072571427.1 or WP_088220900.1 | -
Acetolactate synthase | H+ + 2 Pyruvate => (S)-2-Acetolactate + CO2 | cytosol | 2.2.1.6 | WP_088220706.1 or (WP_072570582.1 and WP_088220796.1) or (WP_088221231.1 and WP_088221232.1) or (WP_088222391.1 and WP_088222392.1) | -
Ketol-acid reductoisomerase (2,3-dihydroxy-3-methylbutanoate) | (R)-2,3-Dihydroxy-3-methylbutanoate + NADP+ <=> (S)-2-Acetolactate + H+ + NADPH | cytosol | 1.1.1.86 | WP_088222387.1 | -
3-isopropylmalate dehydrogenase | 3-Carboxy-2-hydroxy-4-methylpentanoate + NAD+ => 3-Carboxy-4-methyl-2-oxopentanoate + H+ + NADH | cytosol | 1.1.1.85 | WP_088220793.1 | -
2-Oxo-4-methyl-3-carboxypentanoate decarboxylation | 3-Carboxy-4-methyl-2-oxopentanoate + H+ => 4-Methyl-2-oxopentanoate + CO2 | cytosol | 1.1.1.85 | WP_088220793.1 (can also be spontaneous) | -
3-isopropylmalate dehydratase | 3-Carboxy-2-hydroxy-4-methylpentanoate <=> 2-Isopropylmaleate + H2O | cytosol | 4.2.1.33 | WP_088220791.1 and WP_088220792.1 | -
L-threonine deaminase | L-Threonine => 2-Oxobutanoate + Ammonium | cytosol | 4.3.1.19 | WP_088218741.1 or WP_088221345.1 or WP_088221438.1 or WP_088222389.1 | -

Genes: WP_088220706.1, WP_072570582.1, WP_088220796.1, WP_088221231.1, WP_088221232.1, WP_088222391.1, WP_088222392.1, WP_088222223.1, WP_088222390.1, WP_072571427.1, WP_088220793.1, WP_088220791.1, WP_088220792.1, WP_088220794.1, WP_088222387.1, WP_088220900.1, WP_088218741.1, WP_088221345.1, WP_088221438.1, WP_088222389.1, WP_088219922.1, WP_088221141.1

Subsystem: Valine, leucine, and isoleucine metabolism